Organism: Halocatena pleomorpha. Proteins placed by automatic annotation (unreviewed entries).

Sub-pathway: L-cysteine from L-serine
Step 1 of 2: serine O-acetyltransferase (EC 2.3.1.30). Genes: cysE (EIK79_17090, A0A3P3R3F9)
  L-serine + acetyl-CoA = O-acetyl-L-serine + CoA [RHEA:24560]

Pathway: L-cysteine biosynthesis (amino-acid biosynthesis) in Halocatena pleomorpha.
